Entner-Doudoroff pathway in Thermostichus lividus PCC 6715

Genome GCF_002754935.1 (Cyanobacteriota); 1 of 1 orthologous groups present.

- Eda, 2-keto-3-deoxy-6-phosphogluconate aldolase (COG0800; EC 4.1.2.14): BRW62_RS07690 (WP_198405936.1, 213 aa)
